L-lysine biosynthesis via DAP pathway in Sulfurihydrogenibium azorense Az-Fu1

Class: Amino-acid biosynthesis. Proteins placed by automatic annotation (unreviewed entries).

Sub-pathway: (S)-tetrahydrodipicolinate from L-aspartate
Step 1 of 4: aspartate kinase (EC 2.7.2.4). Genes: SULAZ_1497 (C1DWH7)
  L-aspartate + ATP = 4-phospho-L-aspartate + ADP [RHEA:23776]
Step 2 of 4: aspartate-semialdehyde dehydrogenase (EC 1.2.1.11). Genes: asd (SULAZ_1661, C1DWY2)
  L-aspartate 4-semialdehyde + phosphate + NADP(+) = 4-phospho-L-aspartate + NADPH + H(+) [RHEA:24284]
Step 3 of 4: 4-hydroxy-tetrahydrodipicolinate synthase (EC 4.3.3.7). Genes: dapA (SULAZ_0146, C1DXN1)
  L-aspartate 4-semialdehyde + pyruvate = (2S,4S)-4-hydroxy-2,3,4,5-tetrahydrodipicolinate + H2O + H(+) [RHEA:34171]
Step 4 of 4: 4-hydroxy-tetrahydrodipicolinate reductase (EC 1.17.1.8). Genes: dapB (SULAZ_1473, C1DWF3)
  (S)-2,3,4,5-tetrahydrodipicolinate + NADP(+) + H2O = (2S,4S)-4-hydroxy-2,3,4,5-tetrahydrodipicolinate + NADPH + H(+) [RHEA:35331]
  (S)-2,3,4,5-tetrahydrodipicolinate + NAD(+) + H2O = (2S,4S)-4-hydroxy-2,3,4,5-tetrahydrodipicolinate + NADH + H(+) [RHEA:35323]

Sub-pathway: DL-2,6-diaminopimelate from LL-2,6-diaminopimelate
Step 1 of 1: diaminopimelate epimerase (EC 5.1.1.7). Genes: dapF (SULAZ_0972, C1DV08)
  (2S,6S)-2,6-diaminopimelate = meso-2,6-diaminopimelate [RHEA:15393]

Sub-pathway: L-lysine from DL-2,6-diaminopimelate
Step 1 of 1: diaminopimelate decarboxylase (EC 4.1.1.20). Genes: lysA (SULAZ_0394, C1DTF1)
  meso-2,6-diaminopimelate + H(+) = L-lysine + CO2 [RHEA:15101]
